Organism: Ostreococcus lucimarinus
Source: MapMan bin assignment (Mercator4 X4, Ensembl Plants 39)

Genes assigned to this bin (3):
- OSTLU_26672 (predicted protein)
- OSTLU_28415 (predicted protein)
- OSTLU_39628 (predicted protein)

MapMan bin: RNA biosynthesis > organelle machineries > transcription > mTERF transcription factor
Identifier: 15.9.2.2
Parent bin: RNA biosynthesis > organelle machineries > transcription
